# Sphingolipid metabolism - Brevibacillus brevis
KEGG pathway bbe00600
Organism: Brevibacillus brevis (Prokaryotes > Bacteria > Bacilli > Brevibacillus)
The steps and any description are KEGG's general ones. This genome's genes are matched to them by orthology.
Class: Metabolism > Lipid metabolism

Reactions:
- Digalactosylceramide => Galactosylceramide. Digalactosylceramide + H2O <=> Galactosylceramide + D-Galactose (R04019, EC 3.2.1.22). Catalysed by alpha-galactosidase: melA (BBR47_28110); alpha-galactosidase: BBR47_28160.
- alpha-D-Galactosyl-(1->4)-beta-D-galactosyl-(1->4)-beta-D-glucosyl-(1<->1)-ceramide => Lactosylceramide. alpha-D-Galactosyl-(1->4)-beta-D-galactosyl-(1->4)-beta-D-glucosyl-(1<->1)-ceramide + H2O <=> D-Galactose + Lactosylceramide (R03618, EC 3.2.1.22). Catalysed by alpha-galactosidase: melA; alpha-galactosidase: BBR47_28160.
